DTTP biosynthesis in Salipiger mucosus DSM 16094

Class: Pyrimidine metabolism. Proteins placed by automatic annotation (unreviewed entries).

Member: thymidylate synthase (FAD) (EC 2.1.1.148). Genes: thyX (Salmuc_05588, S9QIM9), thyX (Salmuc_03626, S9S0H4)
  dUMP + (6R)-5,10-methylene-5,6,7,8-tetrahydrofolate + NADPH + H(+) = dTMP + (6S)-5,6,7,8-tetrahydrofolate + NADP(+) [RHEA:29043]
